Nucleotide metabolism > purines > extracellular ATP > adenine uptake transporter (AZG)
Spirodela polyrhiza, MapMan bin assignment (MapMan store resource 545)

Identifier: 6.1.6.5
Parent bin: Nucleotide metabolism > purines > extracellular ATP

Genes assigned to this bin (1):
- spipo3g0002000
